EMBL GEMs Acetobacter nitrogenifigens DSM 23921 LMG 23498: Valine, leucine, and isoleucine metabolism
Organism: Acetobacter nitrogenifigens DSM 23921 LMG 23498
18 reactions and 17 genes.
The model file names no subsystems; reactions are grouped by the subsystem or pathway that their identifiers have in BiGG, VMH, KEGG or MetaCyc, so a group may be only a fragment of its pathway.

1. 3-hydroxyisobutyryl-CoA hydrolase, EC 3.1.2.4
   H2O + (S)-3-Hydroxyisobutyryl-CoA -> CoA + H+ + 3-Hydroxy-2-methylpropanoate  (cytosol)

2. 3-hydroxyisobutyrate dehydrogenase, EC 1.1.1.35
   NAD+ + 3-Hydroxy-2-methylpropanoate -> H+ + NADH + (S)-Methylmalonate semialdehyde  (cytosol)
   Genes: WP_026397498.1

3. Acetolactate synthase, EC 2.2.1.6
   H+ + 2 Pyruvate -> (S)-2-Acetolactate + CO2  (cytosol)
   Genes: WP_026396935.1 and WP_035376147.1

4. Ketol-acid reductoisomerase (2,3-dihydroxy-3-methylbutanoate), EC 1.1.1.86
   (R)-2,3-Dihydroxy-3-methylbutanoate + NADP+ <-> (S)-2-Acetolactate + H+ + NADPH  (cytosol)
   Genes: WP_026396933.1

5. Acyl CoA dehydrogenase  isobutyryl CoA, EC 1.3.99.2
   O2 + 2 Isobutyryl-CoA -> 2 H2O + 2 2-Methylprop-2-enoyl-CoA  (cytosol)
   Genes: WP_051292253.1

6. Dihydroxy-acid dehydratase (2,3-dihydroxy-3-methylbutanoate), EC 4.2.1.9
   (R)-2,3-Dihydroxy-3-methylbutanoate -> 3-Methyl-2-oxobutanoate + H2O  (cytosol)
   Genes: WP_026397984.1 or WP_026399231.1

7. 2-isopropylmalate synthase, EC 2.3.3.13
   3-Methyl-2-oxobutanoate + Acetyl-CoA + H2O -> 3-Carboxy-3-hydroxy-4-methylpentanoate + CoA + H+  (cytosol)
   Genes: WP_026397096.1

8. 2-isopropylmalate hydratase, EC 4.2.1.33
   2-Isopropylmaleate + H2O <-> 3-Carboxy-3-hydroxy-4-methylpentanoate  (cytosol)
   Genes: WP_026396951.1 or (WP_026396951.1 and WP_026396952.1) or (WP_026396951.1 and WP_026398289.1) or (WP_026398289.1 and WP_026398290.1)

9. Valine transaminase, EC 2.6.1.6
   2-Oxoglutarate + L-Valine <-> 3-Methyl-2-oxobutanoate + L-Glutamate  (cytosol)
   Genes: WP_026399074.1 or WP_084440617.1

10. Isoleucine transaminase, EC 2.6.1.42
   2-Oxoglutarate + L-Isoleucine <-> (S)-3-Methyl-2-oxopentanoate + L-Glutamate  (cytosol)
   Genes: WP_026399074.1 or WP_084440617.1

11. Leucine transaminase, EC 2.6.1.67
   2-Oxoglutarate + L-Leucine <-> 4-Methyl-2-oxopentanoate + L-Glutamate  (cytosol)
   Genes: WP_026399074.1 or WP_084440617.1

12. 3-isopropylmalate dehydrogenase, EC 1.1.1.85
   3-Carboxy-2-hydroxy-4-methylpentanoate + NAD+ -> 3-Carboxy-4-methyl-2-oxopentanoate + H+ + NADH  (cytosol)
   Genes: WP_035376503.1

13. 2-Oxo-4-methyl-3-carboxypentanoate decarboxylation, EC 1.1.1.85
   3-Carboxy-4-methyl-2-oxopentanoate + H+ -> 4-Methyl-2-oxopentanoate + CO2  (cytosol)
   Genes: none (spontaneous)

14. 3-isopropylmalate dehydratase, EC 4.2.1.33
   3-Carboxy-2-hydroxy-4-methylpentanoate <-> 2-Isopropylmaleate + H2O  (cytosol)
   Genes: WP_026396951.1 or (WP_026396951.1 and WP_026396952.1) or (WP_026396951.1 and WP_026398289.1) or (WP_026398289.1 and WP_026398290.1)

15. L-threonine deaminase, EC 4.3.1.19
   L-Threonine -> 2-Oxobutanoate + Ammonium  (cytosol)
   Genes: WP_026397342.1 or WP_026399303.1

16. 2-aceto-2-hydroxybutanoate synthase, EC 2.2.1.6
   2-Oxobutanoate + H+ + Pyruvate -> (S)-2-Aceto-2-hydroxybutanoate + CO2  (cytosol)
   Genes: WP_026396935.1 and WP_035376147.1

17. Ketol-acid reductoisomerase (2-Acetolactate), EC 1.1.1.86
   (S)-2-Aceto-2-hydroxybutanoate + H+ + NADPH <-> (R)-2,3-Dihydroxy-3-methylpentanoate + NADP+  (cytosol)
   Genes: WP_026396933.1

18. Dihydroxy-acid dehydratase (2,3-dihydroxy-3-methylpentanoate), EC 4.2.1.9
   (R)-2,3-Dihydroxy-3-methylpentanoate -> (S)-3-Methyl-2-oxopentanoate + H2O  (cytosol)
   Genes: WP_026397984.1 or WP_026399231.1

Genes: WP_026396935.1, WP_035376147.1, WP_051292253.1, WP_026397984.1, WP_026399231.1, WP_026397498.1, WP_026399074.1, WP_084440617.1, WP_035376503.1, WP_026396951.1, WP_026396952.1, WP_026398289.1, WP_026398290.1, WP_026397096.1, WP_026396933.1, WP_026397342.1, WP_026399303.1